A KEGG organism pathway
Organism: Drosophila sechellia (Eukaryotes > Animals > Insects > Diptera)
The steps and any description are KEGG's general ones. This genome's genes are matched to them by orthology.

## Interactions and regulation (reference wiring, genes placed by orthology)
* Key: -> activation, -| inhibition, => induced expression, =| repressed expression, --- binding, -+- dissociation, ..> indirect effect, -/- lost interaction, ... state change.
* por -> Wnt5 group (Wnt5, Wnt6, wntD, Wnt10, wg)
* Wnt5 group -> fz4 group (fz4, fz, fz3, 6618392 [FZD5_8]); arr
* arr --- fz4 group
* fz4 group ..> dsh
* dsh -| gskt/sgg
* dsh --- CkIIalpha group (CkIIalpha, CkIIbeta2, Ssl, CkIIbeta, 116802155 [CSNK2B], 6618531 [CSNK2B], 6618534 [CSNK2B])
* gskt/sgg -| arm (phosphorylation)
* Notum -| Wnt5 group
* Pka-C1/Pka-C2 --- Psn
* Pka-C1/Pka-C2 -| gskt/sgg
* Pka-C1/Pka-C2 phosphorylates arm
* Psn -> arm
* CkIalpha/6614500 [CSNK1A]/6618552 [CSNK1A] --- Axn; arm
* Axn --- dco; dsh; gskt/sgg; Apc2/Apc; arm
* Apc2/Apc --- arm; dsh
* 6619750 [LZTS2] -| arm
* Tak1/Takl1 phosphorylates nmo
* Sirt1 -| arm
* pont --- arm
* shf -| Wnt5 group
* nkd -> dsh
* nkd -| dsh
* dsh ..> RhoL group (RhoL, Rac1, Rac2, Mtl)
* dsh --- Vang; pk
* pk --- Vang
* RhoL group -> bsk
* Apc2/Apc --- SkpB group (SkpB, SkpD, SkpF, SkpA, 116800333 [SKP1], 116801228 [SKP1])
* SkpB group --- ebi
* ebi --- Apc2/Apc
* ebi ubiquitinates arm
* sina/sinah --- 6612248 [CACYBP]; arm
* 6612248 [CACYBP] --- SkpB group
* slmb ubiquitinates arm
* slmb --- SkpB group
* SkpB group --- Cul6/Cul1
* Cul6/Cul1 --- Roc1b/Roc1a
* Rho1 ..> bsk
* Rho1 -+- DAAM
* DAAM --- dsh
* fz4 group --- dlp; Ror; Drl-2/drl/dnt
* Wnt5 -> fz4 group
* fz4 group ..> norpA/Plc21C
* norpA/Plc21C is linked to CaMKII, CanA1/Pp2B-14D/CanA-14F and inaC via Calcium cation

## Genes
* por (6614853): protein-serine O-palmitoleoyltransferase porcupine [K00181; EC 2.3.1.250]
* wg (6611514): protein wingless [K03209]
* Wnt5 (6614874): protein Wnt-5 [K00444]
* Wnt6 (6611515): protein Wnt-2 [K00445]
* wntD (6606552): wnt inhibitor of Dorsal protein [K00714]
* Wnt10 (6611517): protein Wnt-7b isoform X3 [K01357]
* Notum (6605859): palmitoleoyl-protein carboxylesterase NOTUM [K19882; EC 3.1.1.98]
* shf (6612210): protein shifted isoform X2 [K01691]
* dally (6604947): division abnormally delayed protein [K02306]
* rk (6611237): leucine-rich repeat-containing G-protein coupled receptor 5 [K08399]
* fz (6605658): frizzled [K02432]
* fz4 (6618967): frizzled-4 [K02354]
* 6618392: frizzled-2 [K02375]
* fz3 (6615901): frizzled-3 isoform X1 [K04690]
* arr (6609007): low-density lipoprotein receptor-related protein 6 [K03068]
* dco (6612941): discs overgrown protein kinase [K08960; EC 2.7.11.1]
* dsh (6617660): segment polarity protein dishevelled [K02353]
* CkIIalpha (6620126): casein kinase II subunit alpha [K03097; EC 2.7.11.1]
* 116802155: suppressor-of-stellate-like protein [K03115]
* CkIIbeta2 (6610055): casein kinase II subunit beta' [K03115]
* 6618531: suppressor-of-stellate-like protein [K03115]
* 6618534: suppressor-of-stellate-like protein [K03115]
* Ssl (6618818): suppressor-of-stellate-like protein [K03115]
* CkIIbeta (6619912): casein kinase II subunit beta isoform X1 [K03115]
* nkd (6618379): protein naked cuticle isoform X1 [K03213]
* gskt (6612977): putative glycogen synthase kinase-3 homolog [K03083; EC 2.7.11.26]
* sgg (6620798): cyclin-dependent kinase 11B isoform X1 [K03083; EC 2.7.11.26]
* arm (6616050): armadillo segment polarity protein isoform X1 [K02105]
* Axn (6612800): axin isoform X1 [K02157]
* Apc2 (6607697): adenomatous polyposis coli protein [K02085]
* Apc (6612615): adenomatous polyposis coli protein [K02085]
* 6614500: casein kinase I [K08957; EC 2.7.11.1]
* 6618552: casein kinase I [K08957; EC 2.7.11.1]
* CkIalpha (6618583): casein kinase I [K08957; EC 2.7.11.1]
* 6619750: leucine zipper putative tumor suppressor 2 homolog isoform X2 [K26471]
* Cby (6607344): protein chibby homolog 1 isoform X1 [K23402]
* 6606264: colorectal mutant cancer protein isoform X2 [K26734]
* Sirt1 (6617804): NAD-dependent histone deacetylase sirtuin-1 [K11411; EC 2.3.1.286]
* CtBP (6606585): C-terminal-binding protein isoform X4 [K04496; EC 1.1.1.428]
* gro (6617015): protein groucho isoform X1 [K04497]
* p120ctn (116802443): catenin delta-2 isoform X1 [K23491]
* nej (6617479): histone acetyltransferase p300 isoform X1 [K04498; EC 2.3.1.48]
* pont (6606968): ruvB-like helicase 1 [K04499; EC 5.6.2.4]
* Med (6619505): mothers against decapentaplegic homolog 4 isoform X1 [K04501]
* Smox (6620171): mothers against decapentaplegic homolog 3 [K23605]
* Tak1 (6615141): mitogen-activated protein kinase kinase kinase 7 isoform X1 [K04427; EC 2.7.11.25]
* Takl1 (6619218): putative mitogen-activated protein kinase kinase kinase 7-like [K04427; EC 2.7.11.25]
* nmo (6604798): serine/threonine-protein kinase NLK [K04468; EC 2.7.11.24]
* Myc (6616230): myc protein [K04377]
* Jra (6608460): LOW QUALITY PROTEIN: transcription factor AP-1 [K04448]
* CycD (6620005): G1/S-specific cyclin-D1 [K10151]
* Psn (6616304): presenilin homolog isoform X2 [K04505; EC 3.4.23.-]
* Pka-C1 (6611839): cAMP-dependent protein kinase catalytic subunit 1 [K04345; EC 2.7.11.11]
* Pka-C2 (6612901): cAMP-dependent protein kinase catalytic subunit 2 isoform X1 [K04345; EC 2.7.11.11]
* sina (6606021): E3 ubiquitin-protein ligase sina [K04506; EC 2.3.2.27]
* sinah (6606022): probable E3 ubiquitin-protein ligase sinah [K04506; EC 2.3.2.27]
* 6612248: calcyclin-binding protein [K04507]
* 116800333: E3 ubiquitin ligase complex SCF subunit sconC [K03094]
* 116801228: S-phase kinase-associated protein 1 [K03094]
* SkpB (6608758): S-phase kinase-associated protein 1 [K03094]
* SkpD (6615063): S-phase kinase-associated protein 1 [K03094]
* SkpF (6615714): S-phase kinase-associated protein 1 [K03094]
* SkpA (6615888): S-phase kinase-associated protein 1 [K03094]
* ebi (6617249): F-box-like/WD repeat-containing protein ebi [K04508]
* slmb (6620053): beta-TrCP [K03362]
* Cul6 (6605519): cullin-1 [K03347]
* Cul1 (6608075): cullin homolog 1 [K03347]
* Roc1b (6610179): RING-box protein 1B [K03868; EC 2.3.2.32]
* Roc1a (6615886): RING-box protein 1A [K03868; EC 2.3.2.32]
* stan (6608547): protocadherin-like wing polarity protein stan isoform X3 [K04600]
* Vang (6608296): vang-like protein 1 [K04510]
* pk (6607968): protein prickle isoform X1 [K04511]
* dgo (6608563): uncharacterized protein LOC6608563 [K21435]
* DAAM (6615963): disheveled-associated activator of morphogenesis 1 isoform X1 [K04512]
* Rho1 (6609372): ras-like GTP-binding protein Rho1 [K04513]
* RhoL (6607106): LOW QUALITY PROTEIN: ras-like GTP-binding protein RhoL [K04392]
* Rac1 (6610295): ras-related protein Rac1 [K04392]
* Rac2 (6611146): ras-related protein Rac2 [K04392]
* Mtl (6621686): ras-related C3 botulinum toxin substrate 1 [K04392]
* bsk (6611938): stress-activated protein kinase JNK [K04440; EC 2.7.11.24]
* dlp (6605677): glypican-6 [K08110]
* Ror (6611940): tyrosine-protein kinase transmembrane receptor Ror [K05122; EC 2.7.10.1]
* Drl-2 (6608935): tyrosine-protein kinase RYK [K05128; EC 2.7.10.1]
* drl (6614662): tyrosine-protein kinase Drl [K05128; EC 2.7.10.1]
* dnt (6614668): tyrosine-protein kinase Dnt [K05128; EC 2.7.10.1]
* norpA (6612511): 1-phosphatidylinositol 4,5-bisphosphate phosphodiesterase isoform X1 [K05858; EC 3.1.4.11]
* Plc21C (6617238): 1-phosphatidylinositol 4,5-bisphosphate phosphodiesterase classes I and II isoform X1 [K05858; EC 3.1.4.11]
* CaMKII (6620107): calcium/calmodulin-dependent protein kinase type II alpha chain isoform X2 [K04515; EC 2.7.11.17]
* CanA1 (6612937): serine/threonine-protein phosphatase 2B catalytic subunit 1 isoform X1 [K04348; EC 3.1.3.16]
* Pp2B-14D (6617953): serine/threonine-protein phosphatase 2B catalytic subunit 2 [K04348; EC 3.1.3.16]
* CanA-14F (6617954): serine/threonine-protein phosphatase 2B catalytic subunit 3 [K04348; EC 3.1.3.16]
* CanB2 (6608054): calcineurin subunit
* CanB (6612417): calcineurin subunit
* inaC (6609516): protein kinase C, eye isozyme [K02677; EC 2.7.11.13]

This pathway is Wnt signaling pathway - Drosophila sechellia.
KEGG pathway dse04310
Class: Environmental Information Processing > Signal transduction
